Oxidative phosphorylation - Zophobihabitans entericus
KEGG pathway orb00190
Organism: Zophobihabitans entericus (Prokaryotes > Bacteria > other Gammaproteobacteria > Zophobihabitans)
Projected from a reference pathway through KEGG orthologs, so not all of it need apply to this organism.
Class: Metabolism > Energy metabolism

[Reactions]
* Succinate + Quinone => Fumarate + Hydroquinone. Quinone + Succinate <=> Hydroquinone + Fumarate (R02164, EC 1.3.5.1). Catalysed by succinate dehydrogenase flavoprotein subunit: frdA (IPMB12_03215); succinate dehydrogenase iron-sulfur subunit: IPMB12_03220; succinate dehydrogenase subunit C: IPMB12_03225; succinate dehydrogenase subunit D: IPMB12_03230.
* Ubiquinone + NADH + H+ => Ubiquinol + NAD+. Ubiquinone + NADH + H+ + 4 H+ <=> Ubiquinol + NAD+ + 4 H+ (R11945, EC 7.1.1.2). Catalysed by NADH-quinone oxidoreductase subunit J: nuoJ (IPMB12_00960); NADH-quinone oxidoreductase subunit K: nuoK (IPMB12_00955); NADH-quinone oxidoreductase subunit L: IPMB12_00950; NADH-quinone oxidoreductase subunit M: IPMB12_00945; NADH-quinone oxidoreductase subunit N: IPMB12_00940.

[Other genes on the map]
* IPMB12_03495: NAD(P)/FAD-dependent oxidoreductase [K03885; EC 1.6.5.9]
* IPMB12_07955: cytochrome bd-I ubiquinol oxidase subunit CydA [K00425; EC 7.1.1.7]
* cydB (IPMB12_07960): cytochrome d ubiquinol oxidase subunit II [K00426; EC 7.1.1.7]
* cydX (IPMB12_07965): cytochrome bd-I oxidase subunit CydX [K00424; EC 7.1.1.7]
* atpA (IPMB12_02875): F0F1 ATP synthase subunit alpha [K02111; EC 7.1.2.2, 7.2.2.1]
* atpD (IPMB12_02885): F0F1 ATP synthase subunit beta [K02112; EC 7.1.2.2, 7.2.2.1]
* atpG (IPMB12_02880): F0F1 ATP synthase subunit gamma [K02115]
* atpH (IPMB12_02870): F0F1 ATP synthase subunit delta [K02113]
* atpC (IPMB12_02890): F0F1 ATP synthase subunit epsilon [K02114]
* atpB (IPMB12_02855): F0F1 ATP synthase subunit A [K02108]
* atpF (IPMB12_02865): F0F1 ATP synthase subunit B [K02109]
* atpE (IPMB12_02860): F0F1 ATP synthase subunit C [K02110]
* ppa (IPMB12_07410): inorganic diphosphatase [K01507; EC 3.6.1.1]
* ppk1 (IPMB12_10600): polyphosphate kinase 1 [K00937; EC 2.7.4.1]

[Modules complete in this genome]
* Fumarate reductase, prokaryotes (M00150)
* Cytochrome bd ubiquinol oxidase (M00153)
* F-type ATPase, prokaryotes and chloroplasts (M00157)
